Organism: Streptomyces populi. Proteins placed by automatic annotation (unreviewed entries).

Sub-pathway: L-tryptophan from chorismate
Step 1 of 5: anthranilate synthase (EC 4.1.3.27). Genes: trpE (CW362_15045, A0A2I0SQP4)
  chorismate + L-glutamine = anthranilate + pyruvate + L-glutamate + H(+) [RHEA:21732]
Step 2 of 5: anthranilate phosphoribosyltransferase (EC 2.4.2.18). Genes: trpD (CW362_26600, A0A2I0SJ70)
  N-(5-phospho-beta-D-ribosyl)anthranilate + diphosphate = 5-phospho-alpha-D-ribose 1-diphosphate + anthranilate [RHEA:11768]
Step 3 of 5: phosphoribosylanthranilate isomerase (EC 5.3.1.24); 1-(5-phosphoribosyl)-5-[(5-phosphoribosylamino)methylideneamino]imidazole-4-carboxamide isomerase (EC 5.3.1.16). Genes: priA (CW362_15095, A0A2I0SQQ1)
  N-(5-phospho-beta-D-ribosyl)anthranilate = 1-(2-carboxyphenylamino)-1-deoxy-D-ribulose 5-phosphate [RHEA:21540]
  1-(5-phospho-beta-D-ribosyl)-5-[(5-phospho-beta-D-ribosylamino)methylideneamino]imidazole-4-carboxamide = 5-[(5-phospho-1-deoxy-D-ribulos-1-ylimino)methylamino]-1-(5-phospho-beta-D-ribosyl)imidazole-4-carboxamide [RHEA:15469]
Step 4 of 5: indole-3-glycerol-phosphate synthase (EC 4.1.1.48). Genes: trpC (CW362_15025, A0A2I0SQN3)
  1-(2-carboxyphenylamino)-1-deoxy-D-ribulose 5-phosphate + H(+) = (1S,2R)-1-C-(indol-3-yl)glycerol 3-phosphate + CO2 + H2O [RHEA:23476]
Step 5 of 5: tryptophan synthase (EC 4.2.1.20). Genes: trpA (CW362_15010, A0A2I0SQN2), trpB (CW362_15015, A0A2I0SQN5), CW362_14670 (A0A2I0SQY6)
  (1S,2R)-1-C-(indol-3-yl)glycerol 3-phosphate + L-serine = D-glyceraldehyde 3-phosphate + L-tryptophan + H2O [RHEA:10532]

Pathway: L-tryptophan biosynthesis (amino-acid biosynthesis) in Streptomyces populi.
